Urea degradation in Pseudonocardia kunmingensis

Class: Nitrogen metabolism. Proteins placed by automatic annotation (unreviewed entries).

Sub-pathway: CO(2) and NH(3) from urea (urease route)
Step 1 of 1: urease (EC 3.5.1.5). Genes: FB558_0675 (A0A543DX62), ureC (FB558_0676, A0A543DX78), ureA (FB558_2741, A0A543E2W4), ureB (FB558_2742, A0A543E2W5), ureC (FB558_2743, A0A543E2Y8)
  urea + 2 H2O + H(+) = hydrogencarbonate + 2 NH4(+) [RHEA:20557]
